Isoprenoid biosynthesis in Borrelia hermsii HS1

Genome GCF_001660005.1 (Spirochaetota); 9 of 18 orthologous groups present.

- GlpA, Glycerol-3-phosphate dehydrogenase (COG0578; EC 1.1.5.3): AXX13_RS01185 (WP_012422016.1, 520 aa)
- GpsA, Glycerol-3-phosphate dehydrogenase (COG0240; EC 1.1.1.94): AXX13_RS01785 (WP_012422135.1, 350 aa)
- PksG, 3-hydroxy-3-methylglutaryl CoA synthase (COG3425; EC 2.3.3.10): AXX13_RS03430 (WP_043924483.1, 407 aa)
- HMG1, Hydroxymethylglutaryl-CoA reductase (COG1257; EC 1.1.1.34): AXX13_RS03440 (WP_043924528.1, 416 aa)
- ERG12, Mevalonate kinase (COG1577; EC 2.7.1.36): AXX13_RS03455 (WP_012422438.1, 297 aa)
- ERG8, Phosphomevalonate kinase (COG3890; EC 2.7.4.2): AXX13_RS03450 (WP_012422437.1, 313 aa)
- MVD1, Mevalonate pyrophosphate decarboxylase (COG3407; EC 4.1.1.33): AXX13_RS03445 (WP_012422436.1, 312 aa)
- LldD, Isopentenyl-diphosphate delta-isomerase (COG1304; EC 5.3.3.2): AXX13_RS03435 (WP_043924484.1, 354 aa)
- IspA, Geranylgeranyl pyrophosphate synthase (COG0142; EC 2.5.1.10): AXX13_RS01550 (WP_012422088.1, 348 aa)
Not found in this genome: DAK1 (COG2376), GldA (COG0371), Idi (COG1443), Dxr (COG0743), IspD (COG1211), IspE (COG1947), IspF (COG0245), IspG (COG0821), IspH (COG0761)
